A KEGG organism pathway
Organism: Lingula anatina (Eukaryotes > Animals > other Protostomes > Brachiopoda)
Projected from a reference pathway through KEGG orthologs, so not all of it need apply to this organism.

## Reaction sequence 1
(1) Dolichyl phosphate => N-Acetyl-D-glucosaminyldiphosphodolichol. UDP-N-acetyl-alpha-D-glucosamine + Dolichyl phosphate <=> UMP + N-Acetyl-D-glucosaminyldiphosphodolichol (R05969, EC 2.7.8.15). Catalysed by UDP-N-acetylglucosamine--dolichyl-phosphate N-acetylglucosaminephosphotransferase: 106166276.
(2) N-Acetyl-D-glucosaminyldiphosphodolichol => N,N'-Chitobiosyldiphosphodolichol. UDP-N-acetyl-D-glucosamine + N-Acetyl-D-glucosaminyldiphosphodolichol <=> UDP + N,N'-Chitobiosyldiphosphodolichol (R05970, EC 2.4.1.141). Catalysed by beta-1,4-N-acetylglucosaminyltransferase: 106157682; beta-1,4-N-acetylglucosaminyltransferase: 106172025, 106180051.
(3) N,N'-Chitobiosyldiphosphodolichol => (GlcNAc)2 (Man)1 (PP-Dol)1. GDP-D-mannose + N,N'-Chitobiosyldiphosphodolichol <=> GDP + G00003 (R05972, EC 2.4.1.142). Catalysed by beta-1,4-mannosyltransferase: 106161266, 106178901.
(4) (GlcNAc)2 (Man)1 (PP-Dol)1 => (GlcNAc)2 (Man)2 (PP-Dol)1. GDP-D-mannose + G00003 <=> GDP + G00004 (R05973, EC 2.4.1.132). Catalysed by alpha-1,3/alpha-1,6-mannosyltransferase: 106155289, LOC106164980 (106164980).
(5) (GlcNAc)2 (Man)2 (PP-Dol)1 => (GlcNAc)2 (Man)3 (PP-Dol)1. GDP-D-mannose + G00004 <=> GDP + G00005 (R06238, EC 2.4.1.257). Catalysed by alpha-1,3/alpha-1,6-mannosyltransferase: 106155289, LOC106164980.
(6) (GlcNAc)2 (Man)3 (PP-Dol)1 => (GlcNAc)2 (Man)4 (PP-Dol)1. G00005 + GDP-D-mannose <=> G10526 + GDP (R06127, EC 2.4.1.131). Catalysed by alpha-1,2-mannosyltransferase: 106172291.
(7) (GlcNAc)2 (Man)4 (PP-Dol)1 => (GlcNAc)2 (Man)5 (PP-Dol)1. G10526 + GDP-D-mannose <=> G00006 + GDP (R06128, EC 2.4.1.131). Catalysed by alpha-1,2-mannosyltransferase: 106172291.
(8) (GlcNAc)2 (Man)5 (PP-Dol)1 => (GlcNAc)2 (Man)6 (PP-Dol)1. Dolichyl phosphate D-mannose + G00006 <=> Dolichyl phosphate + G10595 (R06258, EC 2.4.1.258). Catalysed by alpha-1,3-mannosyltransferase: 106174922.
(9) (GlcNAc)2 (Man)6 (PP-Dol)1 => (GlcNAc)2 (Man)7 (PP-Dol)1. Dolichyl phosphate D-mannose + G10595 <=> Dolichyl phosphate + G10596 (R06259, EC 2.4.1.259). Catalysed by alpha-1,2-mannosyltransferase: 106177199.
(10) (GlcNAc)2 (Man)7 (PP-Dol)1 => (GlcNAc)2 (Man)8 (PP-Dol)1. Dolichyl phosphate D-mannose + G10596 <=> Dolichyl phosphate + G10597 (R06260, EC 2.4.1.260). Catalysed by alpha-1,6-mannosyltransferase: 106178263.
(11) (GlcNAc)2 (Man)8 (PP-Dol)1 => (GlcNAc)2 (Man)9 (PP-Dol)1. Dolichyl phosphate D-mannose + G10597 <=> Dolichyl phosphate + G00007 (R06261, EC 2.4.1.261). Catalysed by alpha-1,2-mannosyltransferase: 106177199.
(12) From the substrate of step 1: Dolichyl phosphate => Dolichyl beta-D-glucosyl phosphate. UDP-glucose + Dolichyl phosphate <=> UDP + Dolichyl beta-D-glucosyl phosphate (R01005, EC 2.4.1.117). Catalysed by dolichyl-phosphate beta-glucosyltransferase: 106181301.
(13) Dolichyl beta-D-glucosyl phosphate + (GlcNAc)2 (Man)9 (PP-Dol)1 => (Glc)1 (GlcNAc)2 (Man)9 (PP-Dol)1. Dolichyl D-glucosyl phosphate + G00007 <=> Dolichyl phosphate + G10598 (R06262, EC 2.4.1.267). Catalysed by alpha-1,3-glucosyltransferase: 106154380.
(14) (Glc)1 (GlcNAc)2 (Man)9 (PP-Dol)1 => (Glc)2 (GlcNAc)2 (Man)9 (PP-Dol)1. Dolichyl D-glucosyl phosphate + G10598 <=> Dolichyl phosphate + G10599 (R06263, EC 2.4.1.265). Catalysed by alpha-1,3-glucosyltransferase: 106156168, 106181872.
(15) (Glc)2 (GlcNAc)2 (Man)9 (PP-Dol)1 => (Glc)3 (GlcNAc)2 (Man)9 (PP-Dol)1. Dolichyl D-glucosyl phosphate + G10599 <=> Dolichyl phosphate + G00008 (R06264, EC 2.4.1.256). Catalysed by alpha-1,2-glucosyltransferase: 106172617.

## Reaction sequence 2
(1) (Glc)3 (GlcNAc)2 (Man)9 (Asn)1 => (Glc)2 (GlcNAc)2 (Man)9 (Asn)1. H2O + G00009 <=> beta-D-Glucose + G00171 (R05979, EC 3.2.1.106). Catalysed by mannosyl-oligosaccharide glucosidase: 106158814.
(2) (Glc)2 (GlcNAc)2 (Man)9 (Asn)1 => (Glc)1 (GlcNAc)2 (Man)9 (Asn)1. H2O + G00171 <=> D-Glucose + G00010 (R05980, EC 3.2.1.207). Catalysed by mannosyl-oligosaccharide alpha-1,3-glucosidase: 106165564.
(3) (Glc)1 (GlcNAc)2 (Man)9 (Asn)1 => (GlcNAc)2 (Man)9 (Asn)1. H2O + G00010 <=> D-Glucose + G00011 (R05981, EC 3.2.1.207). Catalysed by mannosyl-oligosaccharide alpha-1,3-glucosidase: 106165564.
(4) (GlcNAc)2 (Man)9 (Asn)1 => (GlcNAc)2 (Man)8 (Asn)1. H2O + G00011 <=> D-Mannose + G10694 (R06722, EC 3.2.1.209). Catalysed by endoplasmic reticulum Man9GlcNAc2 1,2-alpha-mannosidase: 106161727, 106176115.
(5) (GlcNAc)2 (Man)8 (Asn)1 => (GlcNAc)2 (Man)5 (Asn)1. G10694 + 3 H2O <=> G00012 + 3 D-Mannose (R12479, EC 3.2.1.113). Catalysed by mannosyl-oligosaccharide alpha-1,2-mannosidase: 106181834.

## Reaction sequence 3 (genes listed for only part of it)
(1) (GlcNAc)3 (Man)5 (Asn)1 => (GlcNAc)3 (Man)3 (Asn)1. G00013 + 2 H2O <=> G00014 + 2 alpha-D-Mannose (R05984, EC 3.2.1.114). Catalysed by alpha-mannosidase II: 106153188, 106156030, 106166353, 106176305.
(2) (GlcNAc)3 (Man)3 (Asn)1 => (GlcNAc)4 (Man)3 (Asn)1. UDP-N-acetyl-D-glucosamine + G00014 <=> UDP + G00015 (R05985, EC 2.4.1.143). Catalysed by alpha-1,6-mannosyl-glycoprotein beta-1,2-N-acetylglucosaminyltransferase: 106168558.
(3) (GlcNAc)4 (Man)3 (Asn)1 => (GlcNAc)5 (Man)3 (Asn)1. UDP-N-acetyl-D-glucosamine + G00015 <=> UDP + G00019 (R05986, EC 2.4.1.144). Catalysed by beta-1,4-mannosyl-glycoprotein beta-1,4-N-acetylglucosaminyltransferase: 106156444, 106160705, 106180254.
(4) From the product of step 2: (GlcNAc)4 (Man)3 (Asn)1 => (GlcNAc)5 (Man)3 (Asn)1. UDP-N-acetyl-D-glucosamine + G00015 <=> UDP + G00020 (R05987, EC 2.4.1.145). Catalysed by alpha-1,3-mannosylglycoprotein beta-1,4-N-acetylglucosaminyltransferase A/B: 106152127, 106167967, 106175596, 106176763, 112041416.
(5) (GlcNAc)5 (Man)3 (Asn)1 => (GlcNAc)6 (Man)3 (Asn)1. UDP-N-acetyl-D-glucosamine + G00020 <=> UDP + G00021 (R05991, EC 2.4.1.155). Catalysed by alpha-1,3(6)-mannosylglycoprotein beta-1,6-N-acetyl-glucosaminyltransferase: 106160238, 106160396, 106171734, 106172929, 106177233, 106181457.
(6) (GlcNAc)6 (Man)3 (Asn)1 => (GlcNAc)7 (Man)3 (Asn)1. UDP-N-acetyl-D-glucosamine + G00021 <=> UDP + G00022 (R05992, EC 2.4.1.201). Catalysed by alpha-1,3-mannosylglycoprotein beta-1,4-N-acetylglucosaminyltransferase C: 106152265, 106160495, 106164659, 106172365, 106172639, 106174249, 106176399.
(7) From the product of step 2: (GlcNAc)4 (Man)3 (Asn)1 => Core fucose. GDP-L-fucose + G00015 <=> GDP + Core fucose (R05988, EC 2.4.1.68). Catalysed by glycoprotein 6-alpha-L-fucosyltransferase: 106156327, 106163886, 106181991.
(8) Core fucose => (Gal)2 (GlcNAc)4 (LFuc)1 (Man)3 (Asn)1. 2 UDP-D-galactose + Core fucose <=> 2 UDP + G00017 (R05989, EC 2.4.1.38). Catalysed by beta-1,4-galactosyltransferase 2: 106153491, 106159675, 106164999, 106177178.
(9) (Gal)2 (GlcNAc)4 (LFuc)1 (Man)3 (Asn)1 => DS 3. Reaction R05990. No gene is listed for this step.

## Further reactions
  (Glc)3 (GlcNAc)2 (Man)9 (PP-Dol)1 + Protein asparagine => Dolichyl diphosphate + (Glc)3 (GlcNAc)2 (Man)9 (Asn)1. Protein asparagine + G00008 <=> Dolichyl diphosphate + G00009 (R05976, EC 2.4.99.18). Catalysed by dolichyl-diphosphooligosaccharide---protein glycosyltransferase: 106162616, 106163816, 106175557, 106181481; dolichyl-diphosphooligosaccharide---protein glycosyltransferase subunit 1 (ribophorin I): 106150524; dolichyl-diphosphooligosaccharide---protein glycosyltransferase subunit 2 (ribophorin II): 106167812; dolichyl-diphosphooligosaccharide---protein glycosyltransferase subunit DDOST/WBP1: 106176817, 106178335; dolichyl-diphosphooligosaccharide---protein glycosyltransferase subunit MAGT1/TUSC3: 106153027, 106164758; oligosaccharyltransferase complex subunit OSTC: 106180337; transmembrane protein 258: 106154304; dolichyl-diphosphooligosaccharide--protein glycosyltransferase subunit KCP2: 106150983.
  Dolichol => Dolichyl phosphate. CTP + Dolichol <=> CDP + Dolichyl phosphate (R01018, EC 2.7.1.108). Catalysed by dolichol kinase: 106159756.
  GDP-mannose + Dolichyl phosphate => Dolichyl phosphate D-mannose. GDP-mannose + Dolichyl phosphate <=> GDP + Dolichyl phosphate D-mannose (R01009, EC 2.4.1.83). Catalysed by dolichol-phosphate mannosyltransferase: 106170367, 106176202; dolichol phosphate-mannose biosynthesis regulatory protein: 106171706; dolichol-phosphate mannosyltransferase subunit 3: 106180592.
  (GlcNAc)2 (Man)5 (Asn)1 => (GlcNAc)3 (Man)5 (Asn)1. UDP-N-acetyl-D-glucosamine + G00012 <=> UDP + G00013 (R05983, EC 2.4.1.101). Catalysed by alpha-1,3-mannosyl-glycoprotein beta-1,2-N-acetylglucosaminyltransferase: 106177004.
  Dolichyl diphosphate => Dolichyl phosphate. Dolichyl diphosphate + H2O <=> Dolichyl phosphate + Orthophosphate (R01004, EC 3.6.1.43). Catalysed by dolichyldiphosphatase: 106153032, LOC106177054 (106177054).
  Polyprenol => Dolichol. Dolichol + NADP+ <=> Polyprenol + NADPH + H+ (R12299, EC 1.3.1.94). Catalysed by 3-oxo-5-alpha-steroid 4-dehydrogenase 3 / polyprenol reductase: 106156499, 106178503.
  Polyprenol => ditrans,polycis-Polyprenal. Polyprenol + NAD+ <=> ditrans,polycis-Polyprenal + NADH + H+ (R13402, EC 1.1.1.441). Catalysed by polyprenol dehydrogenase [NAD(P)H]: 106176882.
  ditrans,polycis-Polyprenal => Dolichal. Dolichal + NADP+ <=> ditrans,polycis-Polyprenal + NADPH + H+ (R13444, EC 1.3.1.94). Catalysed by 3-oxo-5-alpha-steroid 4-dehydrogenase 3 / polyprenol reductase: 106156499, 106178503.
  Dolichal => Dolichol. Dolichol + NADP+ <=> Dolichal + NADPH + H+ (R13403, EC 1.1.1.441). Catalysed by polyprenol dehydrogenase [NAD(P)H]: 106176882.

## Interactions and regulation (reference wiring, genes placed by orthology)
  Key: -> activation, -| inhibition, => induced expression, =| repressed expression, --- binding, -+- dissociation, ..> indirect effect, -/- lost interaction, ... state change.
  106161727 [MAN1B]/106176115 [MAN1B] is linked to 106181834 [MAN1A_C] (relation type not given)
  106181834 [MAN1A_C] is linked to 106177004 [MGAT1] (relation type not given)

Name of this pathway: N-Glycan biosynthesis - Lingula anatina
KEGG pathway lak00510
Class: Metabolism > Glycan biosynthesis and metabolism

## Modules complete in this genome
  N-glycan precursor biosynthesis (M00055)
  N-glycan precursor trimming (M00073)
